L-valine biosynthesis in Thioclava dalianensis

Class: Amino-acid biosynthesis. Proteins placed by automatic annotation (unreviewed entries).

Sub-pathway: L-valine from pyruvate
Step 1 of 4: acetolactate synthase (EC 2.2.1.6). Genes: DL1_04940 (A0A074TBX4), DL1_04935 (A0A074TGL6)
  2 pyruvate + H(+) = (2S)-2-acetolactate + CO2 [RHEA:25249]
Step 2 of 4: ketol-acid reductoisomerase (NADP(+)) (EC 1.1.1.86); ketol-acid reductoisomerase [NAD(P)(+)] (EC 1.1.1.383). Genes: ilvC (DL1_13945, A0A074TPJ9)
  (2R)-2,3-dihydroxy-3-methylbutanoate + NADP(+) = (2S)-2-acetolactate + NADPH + H(+) [RHEA:22068]
  (2R,3R)-2,3-dihydroxy-3-methylpentanoate + NADP(+) = (S)-2-ethyl-2-hydroxy-3-oxobutanoate + NADPH + H(+) [RHEA:13493]
Step 3 of 4: dihydroxy-acid dehydratase (EC 4.2.1.9). Genes: ilvD (DL1_03935, A0A074TGV8)
  (2R,3R)-2,3-dihydroxy-3-methylpentanoate = (S)-3-methyl-2-oxopentanoate + H2O [RHEA:27694]
  (2R)-2,3-dihydroxy-3-methylbutanoate = 3-methyl-2-oxobutanoate + H2O [RHEA:24809]
Step 4 of 4: branched-chain-amino-acid transaminase (EC 2.6.1.42). Genes: ilvE (DL1_16425, A0A074TNW3)
  L-isoleucine + 2-oxoglutarate = (S)-3-methyl-2-oxopentanoate + L-glutamate [RHEA:24801]
  L-leucine + 2-oxoglutarate = 4-methyl-2-oxopentanoate + L-glutamate [RHEA:18321]
  L-valine + 2-oxoglutarate = 3-methyl-2-oxobutanoate + L-glutamate [RHEA:24813]
